Murein Biosynthesis in Gordonia aichiensis NBRC 108223
Subsystem of EMBL GEMs Gordonia aichiensis NBRC 108223, a genome-scale metabolic model of Gordonia aichiensis NBRC 108223. It holds 3 reactions and 3 genes.
The model file names no subsystems; reactions are grouped by the subsystem or pathway that their identifiers have in BiGG, VMH, KEGG or MetaCyc, so a group may be only a fragment of its pathway.

1. Murein polymerizing transglycosylase
   2 Undecaprenyl-diphospho-N-acetylmuramoyl-(N-acetylglucosamine)-L-ala-D-glu-meso-2,6-diaminopimeloyl-D-ala-D-ala [cytosol] -> 2 H+ [cytosol] + 2 Undecaprenyl diphosphate [cytosol] + Two linked disacharide pentapeptide murein units (uncrosslinked, middle of chain) [periplasm]
   Genes: WP_005175897.1 or WP_005177168.1

2. Murein D,D-carboxypeptidase (murein5p5p) (periplasm), EC 3.4.16.4
   H2O + Two linked disacharide pentapeptide murein units (uncrosslinked, middle of chain) -> D-Alanine + Two linked disacharide pentapeptide and tetrapeptide murein units (uncrosslinked, middle of chain)  (periplasm)
   Genes: WP_085950570.1

3. Murein D,D-carboxypeptidase (murein5p4p) (periplasm), EC 3.4.16.4
   H2O + Two linked disacharide pentapeptide and tetrapeptide murein units (uncrosslinked, middle of chain) -> D-Alanine + Two linked disacharide tetrapeptide murein units (uncrosslinked, middle of chain)  (periplasm)
   Genes: WP_085950570.1

Genes: WP_085950570.1, WP_005175897.1, WP_005177168.1